# Starch and sucrose metabolism - Methanolobus psychrophilus
KEGG pathway mpy00500
Organism: Methanolobus psychrophilus (Prokaryotes > Archaea > Methanobacteriota > Methanolobus)
Genes are placed on KEGG's reference pathway by orthology. The organism may not use every step.
Class: Metabolism > Carbohydrate metabolism

Glycogen degradation, glycogen => glucose-6P (module M00855, partly present):
1) Starch => D-Glucose 1-phosphate. Starch + Orthophosphate <=> Amylose + D-Glucose 1-phosphate (R02111, EC 2.4.1.1). Catalysed by glycogen phosphorylase: glgP (Mpsy_0698).
2) D-Glucose 1-phosphate <=> D-Glucose 6-phosphate (R08639, EC 5.4.2.2). Catalysed by phosphomannomutase / phosphoglucomutase: Mpsy_2076.

Further reactions:
  D-Glucose 6-phosphate <=> D-Fructose 6-phosphate (R00771, EC 5.3.1.9). Catalysed by glucose-6-phosphate isomerase, archaeal: Mpsy_2160.
  Starch <=> Dextrin + Maltose (R02112, EC 3.2.1.1). Catalysed by alpha-amylase: Mpsy_0785; alpha-amylase: Mpsy_0786.
  Maltodextrin => Maltose. Maltodextrin + H2O <=> Maltose (R11262, EC 3.2.1.1). Catalysed by alpha-amylase: Mpsy_0785; alpha-amylase: Mpsy_0786.
  D-Fructose => D-Fructose 6-phosphate. ATP + D-Fructose <=> ADP + D-Fructose 6-phosphate (R00760, EC 2.7.1.4). Catalysed by fructokinase: Mpsy_2019.
